GMP biosynthesis in Rhodococcus (subgen. Prescottella) agglutinans

Class: Purine metabolism. Proteins placed by automatic annotation (unreviewed entries).

Sub-pathway: GMP from XMP (L-Gln route)
Step 1 of 1: GMP synthase (glutamine-hydrolyzing) (EC 6.3.5.2). Genes: guaA (EGT67_03650, A0A438BL17)
  XMP + L-glutamine + ATP + H2O = GMP + L-glutamate + AMP + diphosphate + 2 H(+) [RHEA:11680]
